A KEGG organism pathway
Organism: Microbacterium binotii (Prokaryotes > Bacteria > Actinomycetota > Microbacterium)
Projected from a reference pathway through KEGG orthologs, so not all of it need apply to this organism.
Only part of this genome's gene assignments is listed here.

## Reaction sequence 1
(1) Acetyl-CoA <=> Acetyl phosphate. Acetyl-CoA + Orthophosphate <=> CoA + Acetyl phosphate (R00230, EC 2.3.1.8). Catalysed by phosphate acetyltransferase: pta (LXM64_04485).
(2) Acetyl phosphate <=> Acetate. ATP + Acetate <=> ADP + Acetyl phosphate (R00315, EC 2.7.2.1). Catalysed by acetate kinase: LXM64_04490.

## Reaction sequence 2 (genes listed for only part of it)
(1) Acetyl-CoA => Pyruvate. Reaction R01196 or R10866.
(2) Pyruvate => Phosphoenolpyruvate. Reaction R00199 or R00206.
(3) Phosphoenolpyruvate => Oxaloacetate. Orthophosphate + Oxaloacetate <=> H2O + Phosphoenolpyruvate + CO2 (R00345, EC 4.1.1.31). Catalysed by phosphoenolpyruvate carboxylase: LXM64_05825.
* Alternative to steps 2-3: Pyruvate => Oxaloacetate. ATP + Pyruvate + HCO3- <=> ADP + Orthophosphate + Oxaloacetate (R00344, EC 6.4.1.1). Catalysed by pyruvate carboxylase: LXM64_10110.
(4) Oxaloacetate => (S)-Malate. (S)-Malate + NAD+ <=> Oxaloacetate + NADH + H+ (R00342, EC 1.1.1.37). Catalysed by malate dehydrogenase: LXM64_01260.
(5) (S)-Malate <=> Fumarate. (S)-Malate <=> Fumarate + H2O (R01082, EC 4.2.1.2). Catalysed by fumarate hydratase, class II: LXM64_05965.
(6) Fumarate <=> Succinate. Quinone + Succinate <=> Hydroquinone + Fumarate (R02164, EC 1.3.5.1). Catalysed by succinate dehydrogenase flavoprotein subunit: sdhA (LXM64_12290); succinate dehydrogenase iron-sulfur subunit: LXM64_12295; succinate dehydrogenase cytochrome b subunit: sdhC (LXM64_12280); succinate dehydrogenase membrane anchor subunit: LXM64_12285.
(7) Succinate => Succinyl-CoA. ATP + Succinate + CoA <=> ADP + Orthophosphate + Succinyl-CoA (R00405, EC 6.2.1.5). Catalysed by succinyl-CoA synthetase alpha subunit: sucD (LXM64_12605); succinyl-CoA synthetase beta subunit: sucC (LXM64_12610).
(8) Succinyl-CoA => 2-Oxoglutarate. Reaction R01197.
(9) 2-Oxoglutarate => Isocitrate. Isocitrate + NADP+ <=> 2-Oxoglutarate + CO2 + NADPH + H+ (R00267, EC 1.1.1.42). Catalysed by isocitrate dehydrogenase: LXM64_12530.
(10) Isocitrate => cis-Aconitate. Isocitrate <=> cis-Aconitate + H2O (R01900, EC 4.2.1.3). Catalysed by aconitate hydratase: LXM64_09005.
(11) cis-Aconitate => Citrate. Citrate <=> cis-Aconitate + H2O (R01325, EC 4.2.1.3). Catalysed by aconitate hydratase: LXM64_09005.
(12) Citrate => (3S)-Citryl-CoA. Reaction R01322.
(13) (3S)-Citryl-CoA => Oxaloacetate + Acetyl-CoA. Reaction R00354.

## Further reactions
* Succinate semialdehyde => 4-Hydroxybutanoic acid. 4-Hydroxybutanoic acid + NADP+ <=> Succinate semialdehyde + H+ + NADPH (R09281, EC 1.1.1.-). Catalysed by succinate semialdehyde reductase (NADPH): LXM64_14080.
* Acetoacetyl-CoA => Acetyl-CoA. 2 Acetyl-CoA <=> CoA + Acetoacetyl-CoA (R00238, EC 2.3.1.9). Catalysed by acetyl-CoA C-acetyltransferase: LXM64_07140, LXM64_10730.
* 10-Formyltetrahydrofolate => 5,10-Methenyltetrahydrofolate. 5,10-Methenyltetrahydrofolate + H2O <=> 10-Formyltetrahydrofolate + H+ (R01655, EC 3.5.4.9). Catalysed by methylenetetrahydrofolate dehydrogenase (NADP+) / methenyltetrahydrofolate cyclohydrolase: LXM64_12465.
* 5,10-Methenyltetrahydrofolate => 5,10-Methylenetetrahydrofolate. 5,10-Methylenetetrahydrofolate + NADP+ <=> 5,10-Methenyltetrahydrofolate + NADPH (R01220, EC 1.5.1.5). Catalysed by methylenetetrahydrofolate dehydrogenase (NADP+) / methenyltetrahydrofolate cyclohydrolase: LXM64_12465.
* 5,10-Methylenetetrahydrofolate => 5-Methyltetrahydrofolate. 5-Methyltetrahydrofolate + NAD+ <=> 5,10-Methylenetetrahydrofolate + NADH + H+ (R07168, EC 1.5.1.54). Catalysed by methylenetetrahydrofolate reductase (NADH): LXM64_14915.
* Acetate => Acetyl-CoA. ATP + Acetate + CoA <=> AMP + Diphosphate + Acetyl-CoA (R00235, EC 6.2.1.1). Catalysed by acetyl-CoA synthetase: LXM64_01310, acs (LXM64_04600), acs (LXM64_05425).

The pathway described above: Carbon fixation pathways in prokaryotes - Microbacterium binotii
KEGG pathway mbin00720
Class: Metabolism > Energy metabolism

## Modules complete in this genome
* Phosphate acetyltransferase-acetate kinase pathway, acetyl-CoA => acetate (M00579)
